Propanoate metabolism in unclassified Oscillibacter (metagenomic species pangenome msp_0861)
Subsystem of Gut microbiome atlas model msp_0861, a genome-scale metabolic model of unclassified Oscillibacter (metagenomic species pangenome msp_0861). It holds 9 reactions.
The model file names no subsystems; reactions are grouped by the subsystem or pathway that their identifiers have in BiGG, VMH, KEGG or MetaCyc, so a group may be only a fragment of its pathway.

- NADP + CoA + 3-Oxopropanoate -> NADPH + H+ + Malonyl-CoA in the cytosol. 3-Oxopropanoate:NADP+ oxidoreductase (decarboxylating, (EC 1.2.1.18), no gene assigned.
- Acetate + Acetoacetyl-CoA <-> Acetyl-CoA + Acetoacetate in the cytosol. Acetoacetyl-CoA:acetate CoA-transferase (EC 2.8.3.8), no gene assigned.
- NADH + H+ + Propanal -> NAD + Optal in the cytosol. Propane-1,3-diol:NAD+ 1-oxidoreductase (EC 1.1.1.202), no gene assigned.
- NAD + CoA + 3-Oxo-2-methylpropanoate -> NADH + H+ + L-methylmalonyl-CoA in the cytosol. 3-Oxopropanoate:NAD+ oxidoreductase (decarboxylating, (EC 1.2.1.18), no gene assigned.
- CoA + 2-Oxobutyrate + 2 Oxidizedferredoxin <-> CO2 + 2 H+ + Propionyl-CoA + 2 Reducedferredoxin in the cytosol. 2-oxobutanoate:ferredoxin 2-oxidoreductase (CoA-propanoylating) (EC 1.2.7.1, 1.2.7.2), no gene assigned.
- Phosphate + H+ + Propionyl-CoA <-> CoA + Propionyl phosphate in the cytosol. acetyl-CoA:phosphate acetyltransferase (EC 2.3.1.8), no gene assigned.
- ADP + Propionyl phosphate -> ATP + H+ + Propionate in the cytosol. ATP:acetate phosphotransferase (EC 2.7.2.1, 2.7.2.15), no gene assigned.
- Propionate + Lactoyl-CoA <-> Propionyl-CoA + L-Lactate in the cytosol. Acetyl-CoA:propanoate CoA-transferase (EC 2.8.3.1), no gene assigned.
- Propionyl-CoA + Electron-transferring flavoprotein <-> Acrylyl-CoA + Reduced electron-transferring flavoprotein in the cytosol. Propanoyl-CoA:(acceptor) 2,3-oxidoreductase (EC 1.3.99.3), no gene assigned.